Organism: Neisseria shayeganii 871. Proteins placed by automatic annotation (unreviewed entries).

Sub-pathway: isocitrate from oxaloacetate
Step 1 of 2: citrate synthase (unknown stereospecificity) (EC 2.3.3.16); citrate (Si)-synthase (EC 2.3.3.1). Genes: gltA (HMPREF9371_0576, G4CG37)
  oxaloacetate + acetyl-CoA + H2O = citrate + CoA + H(+) [RHEA:16845]
Step 2 of 2: aconitate hydratase (EC 4.2.1.3); 2-methylisocitrate dehydratase (EC 4.2.1.99). Genes: acnB (HMPREF9371_0147, G4CEV8)
  citrate = D-threo-isocitrate [RHEA:10336]
  (2S,3R)-3-hydroxybutane-1,2,3-tricarboxylate = 2-methyl-cis-aconitate + H2O [RHEA:17941]

Sub-pathway: succinate from succinyl-CoA (ligase route)
Step 1 of 1: succinate--CoA ligase (ADP-forming) (EC 6.2.1.5); succinate--CoA ligase (GDP-forming) (EC 6.2.1.4). Genes: sucC (HMPREF9371_0198, G4CF09), sucD (HMPREF9371_0199, G4CF10)
  succinate + ATP + CoA = succinyl-CoA + ADP + phosphate [RHEA:17661]
  GTP + succinate + CoA = succinyl-CoA + GDP + phosphate [RHEA:22120]

Sub-pathway: fumarate from succinate (eukaryal route)
Step 1 of 1: succinate dehydrogenase (EC 1.3.5.1). Genes: sdhA (HMPREF9371_0573, G4CG34)
  a quinone + succinate = fumarate + a quinol [RHEA:40523]

Not placed at a step:
Other members. Genes: sdhD (HMPREF9371_0572, G4CG33)

Pathway: tricarboxylic acid cycle (carbohydrate metabolism) in Neisseria shayeganii 871.
